GMP biosynthesis in Saccharopolyspora phatthalungensis

Class: Purine metabolism. Proteins placed by automatic annotation (unreviewed entries).

Sub-pathway: GMP from XMP (L-Gln route)
Step 1 of 1: GMP synthase (glutamine-hydrolyzing) (EC 6.3.5.2). Genes: guaA (BJ970_002380, A0A840Q2X2)
  XMP + L-glutamine + ATP + H2O = GMP + L-glutamate + AMP + diphosphate + 2 H(+) [RHEA:11680]
